EMBL GEMs Nonlabens spongiae JCM 13191: Tyrosine, Tryptophan, and Phenylalanine Metabolism
Organism: Nonlabens spongiae JCM 13191
22 reactions and 19 genes.
The model file names no subsystems; reactions are grouped by the subsystem or pathway that their identifiers have in BiGG, VMH, KEGG or MetaCyc, so a group may be only a fragment of its pathway.

1. 3-deoxy-D-arabino-heptulosonate 7-phosphate synthetase, EC 2.5.1.54
   D-Erythrose 4-phosphate + H2O + Phosphoenolpyruvate -> 2-Dehydro-3-deoxy-D-arabino-heptonate 7-phosphate + Phosphate  (cytosol)
   Genes: WP_085767504.1

2. 3-dehydroquinate synthase, EC 4.2.3.4
   2-Dehydro-3-deoxy-D-arabino-heptonate 7-phosphate -> 3-Dehydroquinate + Phosphate  (cytosol)
   Genes: WP_085766392.1

3. 3-dehydroquinate dehydratase, irreversible, EC 4.2.1.10
   3-Dehydroquinate -> 3-Dehydroshikimate + H2O  (cytosol)
   Genes: WP_085765445.1

4. Shikimate dehydrogenase, EC 1.1.1.282
   3-Dehydroshikimate + H+ + NADPH <-> NADP+ + Shikimate  (cytosol)
   Genes: WP_085765702.1

5. Shikimate kinase, EC 2.7.1.71
   ATP + Shikimate -> ADP + H+ + Shikimate 5-phosphate  (cytosol)
   Genes: WP_085765371.1

6. 3-phosphoshikimate 1-carboxyvinyltransferase, EC 2.5.1.19
   Phosphoenolpyruvate + Shikimate 5-phosphate <-> 5-O-(1-Carboxyvinyl)-3-phosphoshikimate + Phosphate  (cytosol)
   Genes: WP_085767523.1

7. Chorismate synthase, EC 4.2.3.5
   5-O-(1-Carboxyvinyl)-3-phosphoshikimate -> Chorismate + Phosphate  (cytosol)
   Genes: WP_085765505.1

8. Anthranilate synthase, EC 4.1.3.27
   Chorismate + L-Glutamine -> Anthranilate + L-Glutamate + H+ + Pyruvate  (cytosol)
   Genes: WP_085766861.1 or WP_085768201.1 or (WP_085766861.1 and WP_085768201.1)

9. Anthranilate phosphoribosyltransferase, EC 2.4.2.18
   Anthranilate + 5-Phospho-alpha-D-ribose 1-diphosphate -> Diphosphate + N-(5-Phospho-D-ribosyl)anthranilate  (cytosol)
   Genes: WP_085766861.1 or WP_085766863.1 or WP_085768201.1

10. Phosphoribosylanthranilate isomerase (irreversible), EC 5.3.1.24
   N-(5-Phospho-D-ribosyl)anthranilate -> 1-(2-Carboxyphenylamino)-1-deoxy-D-ribulose 5-phosphate  (cytosol)
   Genes: WP_085766865.1

11. Indole-3-glycerol-phosphate synthase, EC 4.1.1.48
   1-(2-Carboxyphenylamino)-1-deoxy-D-ribulose 5-phosphate + H+ -> C'-(3-Indolyl)-glycerol 3-phosphate + CO2 + H2O  (cytosol)
   Genes: WP_085766864.1

12. Tryptophan synthase (indoleglycerol phosphate), EC 4.2.1.20
   C'-(3-Indolyl)-glycerol 3-phosphate + L-Serine -> Glyceraldehyde 3-phosphate + H2O + L-Tryptophan  (cytosol)
   Genes: WP_085766867.1 or (WP_085766866.1 and WP_085766867.1)

13. Tryptophan synthase (indoleglycerol phosphate), EC 4.2.1.20
   C'-(3-Indolyl)-glycerol 3-phosphate -> Glyceraldehyde 3-phosphate + Indole  (cytosol)
   Genes: WP_085766867.1

14. Tryptophan synthase (indole), EC 4.2.1.20
   Indole + L-Serine -> H2O + L-Tryptophan  (cytosol)
   Genes: WP_085766866.1

15. Phenylalanine transaminase, EC 2.6.1.9
   2-Oxoglutarate + L-Phenylalanine <-> L-Glutamate + Phenylpyruvate  (cytosol)
   Genes: WP_085766657.1 or WP_085767374.1 or WP_085767502.1

16. Tyrosine transaminase, EC 2.6.1.1, 2.6.1.5, 2.6.1.57
   2-Oxoglutarate + L-Tyrosine <-> 3-(4-Hydroxyphenyl)pyruvate + L-Glutamate  (cytosol)
   Genes: WP_085766657.1 or WP_085767374.1 or WP_085767502.1

17. Indolepyruvate ferredoxin oxidoreductase (phenylpyvurate)
   CoA + Phenylpyruvate + Ferredoxin (oxidized form 4:2) <-> CO2 + H+ + Phenylacetyl-CoA + Ferredoxin (reduced form 4:2)  (cytosol)

18. Indolepyruvate ferredoxin oxidoreductase
   CoA + Indolepyruvate + Ferredoxin (oxidized form 4:2) <-> CO2 + H+ + Ferredoxin (reduced form 4:2) + S-2-(indol-3-yl)acetyl-CoA  (cytosol)

19. Chorismate mutase, EC 5.4.99.5
   Chorismate -> Prephenate  (cytosol)
   Genes: WP_085767501.1 or WP_085767504.1

20. Prephenate dehydrogenase, EC 1.3.1.12
   NAD+ + Prephenate -> 3-(4-Hydroxyphenyl)pyruvate + CO2 + NADH  (cytosol)
   Genes: WP_085767503.1

21. Prephenate dehydratase, EC 4.2.1.91
   H+ + Prephenate -> CO2 + H2O + Phenylpyruvate  (cytosol)
   Genes: WP_085767501.1

22. Indole 3 pyruvate decarboxylase, EC 4.1.1.74
   H+ + Indolepyruvate <-> CO2 + Indole 3 acetaldehyde  (cytosol)

Genes: WP_085766861.1, WP_085766863.1, WP_085768201.1, WP_085767501.1, WP_085767504.1, WP_085765505.1, WP_085766392.1, WP_085765445.1, WP_085766864.1, WP_085766657.1, WP_085767374.1, WP_085767502.1, WP_085767503.1, WP_085766865.1, WP_085767523.1, WP_085765702.1, WP_085765371.1, WP_085766867.1, WP_085766866.1